# Protein homeostasis > ubiquitin-proteasome system > ubiquitin-fold protein conjugation > ubiquitin conjugation (ubiquitylation) > ubiquitin-ligase E3 activities > RING-domain E3 ligase activities > E3 ubiquitin ligase (LOG2/LUL)

Organism: Oropetium thomaeum
Source: MapMan bin assignment (PLAZA 5.0)

Genes assigned to this bin (3):
- Ot_Chr5_g05161
- Ot_Chr4_g00737
- Ot_Chr5_g14089

Identifier: 19.2.2.1.4.3.10
Parent bin: Protein homeostasis > ubiquitin-proteasome system > ubiquitin-fold protein conjugation > ubiquitin conjugation (ubiquitylation) > ubiquitin-ligase E3 activities > RING-domain E3 ligase activities
